Organism: Desulfarculus baarsii DSM 2075, genome GCF_000143965.1 (Thermodesulfobacteriota); 2 of 5 orthologous groups of one pathway present.

- XapA, Purine nucleoside phosphorylase (COG0005; EC 2.4.2.1): DEBA_RS01870 (WP_013257205.1, 276 aa)
  (1) a purine D-ribonucleoside + phosphate = a purine nucleobase + alpha-D-ribose 1-phosphate. (2) a purine 2'-deoxy-D-ribonucleoside + phosphate = a purine nucleobase + 2-deoxy-alpha-D-ribose 1-phosphate
- HptA, Hypoxanthine-guanine phosphoribosyltransferase (COG0634; EC 2.4.2.8): DEBA_RS05420 (WP_013257908.1, 183 aa)
  IMP + diphosphate = hypoxanthine + 5-phospho-alpha-D-ribose 1-diphosphate
Not found in this genome: DeoD (COG0813), Apt (COG0503), Hpt1 (COG2236)

Pathway or system: Purine salvage.
